MapMan bin: Chromatin organisation > post-translational histone modification > histone lysine methylation > JmjC group histone demethylase activities > histone demethylase (PKDM7)
Species: Populus trichocarpa
Database: MapMan bin assignment (PLAZA 5.0)
Identifier: 12.3.3.8.4
Parent bin: Chromatin organisation > post-translational histone modification > histone lysine methylation > JmjC group histone demethylase activities

Genes assigned to this bin (5):
- LOC18103470 (lysine-specific demethylase JMJ18)
- LOC18104088 (putative lysine-specific demethylase JMJ16)
- LOC7487182 (putative lysine-specific demethylase JMJ16)
- LOC18095778 (lysine-specific demethylase JMJ18)
- LOC7479746 (putative lysine-specific demethylase JMJ16)
